Organism: Pseudothauera hydrothermalis GD-2, genome GCF_003345255.1 (Betaproteobacteria); 1 of 18 orthologous groups of one pathway present.

- TrbL, Type IV secretion/DNA transfer system protein TrbL, VirB6//TrbL family (COG3846): DIE29_RS12205 (WP_114650024.1, 459 aa)
Not found in this genome: VirB1 (COG6031), VirB2 (COG3838), VirB3 (COG3702), VirB4 (COG3451), VirB5 (COG6032), VirB6 (COG3704), VirB7 (COG6033), VirB8 (COG3736), VirB9 (COG3504), VirB10 (COG2948), VirB11 (COG0630), VirD2 (COG3843), VirD4 (COG3505), VirJ (COG3946), TraF (COG4959), TrbD (COG5268), TrbF (COG3701)

Pathway or system: Type IV secretion system.
